One subsystem of AGORA2 Bifidobacterium pseudocatenulatum ERR1203976, a genome-scale metabolic model of Bifidobacterium pseudocatenulatum ERR1203976, version 2.01: 8 reactions and 8 genes.

reaction | equation | compartment | EC | gene rule | PMID
acyl-carrier protein synthase | apoprotein + CoA -> acyl carrier protein + H+ + adenosine 3,5-bismonophosphate(4-) | cytosol | 2.7.8.7 | ERR1203976.contigs.RAST.CDS.993 | -
2 dehydropantoate 2 reductase | 2-Dehydropantoate + H+ + NADPH <-> NADP+ + (R)-Pantoate | cytosol | 1.1.1.169 | (ERR1203976.contigs.RAST.CDS.1210 or ERR1203976.contigs.RAST.CDS.1212) or ERR1203976.contigs.RAST.CDS.733 | -
Pantothenate Kinase | ATP + (R)-Pantothenate -> D-4-Phosphopantothenate + ADP + H+ | cytosol | 2.7.1.33 | ERR1203976.contigs.RAST.CDS.758 | -
Phosphopantothenate-Cysteine Ligase | D-4-Phosphopantothenate + ATP + L-cysteine -> N-((R)-4-Phosphopantothenoyl)-L-cysteine + AMP + H+ + Diphosphate | cytosol | 6.3.2.-, 6.3.2.5 | ERR1203976.contigs.RAST.CDS.757 | -
Phosphopantothenoylcysteine Decarboxylase | N-((R)-4-Phosphopantothenoyl)-L-cysteine + H+ -> CO2 + Pantetheine 4-phosphate | cytosol | 4.1.1.36 | ERR1203976.contigs.RAST.CDS.757 and ERR1203976.contigs.RAST.CDS.757 | -
Phosphopantetheine Adenylyltransferase (Ec 2.7.7.3) | ATP + H+ + Pantetheine 4-phosphate -> Dephospho-CoA + Diphosphate | cytosol | - | ERR1203976.contigs.RAST.CDS.1030 | -
Dephospho Coenzyme A Kinase | ATP + Dephospho-CoA -> ADP + CoA + H+ | cytosol | 2.7.1.24 | ERR1203976.contigs.RAST.CDS.525 | -
(R)-4-Phosphopantothenate:L-Cysteine Ligase Ec:6.3.2.5 | D-4-Phosphopantothenate + CTP + L-cysteine -> N-((R)-4-Phosphopantothenoyl)-L-cysteine + CMP + H+ + Diphosphate | cytosol | 6.3.2.5 | ERR1203976.contigs.RAST.CDS.757 | -

Subsystem: CoA synthesis